A KEGG organism pathway
Organism: Spirosoma oryzicola (Prokaryotes > Bacteria > Bacteroidota > Spirosoma)
Derived from the reference map by orthology, which does not show that the pathway is active here.

[Genes]
* LQ777_01640: OmpA family protein [K02557]
* LQ777_12690: sigma-70 family RNA polymerase sigma factor [K03086]
* rpoN (LQ777_08755): RNA polymerase factor sigma-54 [K03092]

This pathway is Flagellar assembly - Spirosoma oryzicola.
KEGG pathway soq02040
Class: Cellular Processes > Cell motility
